Alpha-ribazole biosynthesis in Nocardia pseudobrasiliensis

Class: Nucleoside biosynthesis. Proteins placed by automatic annotation (unreviewed entries).

Sub-pathway: alpha-ribazole from 5,6-dimethylbenzimidazole
Step 1 of 2: nicotinate-nucleotide--dimethylbenzimidazole phosphoribosyltransferase (EC 2.4.2.21). Genes: cobT (DFR76_106117, A0A370I3C7)
  5,6-dimethylbenzimidazole + nicotinate beta-D-ribonucleotide = alpha-ribazole 5'-phosphate + nicotinate + H(+) [RHEA:11196]
